Organism: Micromonas commoda
Source: MapMan bin assignment (PLAZA 5.0)

Genes assigned to this bin (1):
- MCO07G420

MapMan bin: Protein modification > glycosylation > N-linked glycosylation > dolichol-phosphate-linked oligosaccharide precursor assembly > ALG13-ALG14 UDP-N-acetylglucosamine transferase heterodimer > membrane-anchor component ALG14
Identifier: 18.1.1.4.2.2
Parent bin: Protein modification > glycosylation > N-linked glycosylation > dolichol-phosphate-linked oligosaccharide precursor assembly > ALG13-ALG14 UDP-N-acetylglucosamine transferase heterodimer
